Organism: Bos taurus

Receptors in cell-cell communication lists:
- NOTCH1: listed by ConnectomeDB2025; inferred from the human pair; PMID 16492672

Ligand: MFAP2
Protein name: Microfibrillar-associated protein 2